Corynebacterium-Pseudopelargi (paromita98/RECONSTRUCTION-OF-GENOME-SCALE-METABOLIC-MODEL): biotin-carboxyl carrier protein assembly
Organism: Corynebacterium pseudopelargi
6 reactions and 3 genes.

1. Acetyl-CoA carbon-dioxide ligase, EC 2.1.3.15
   Acetyl-CoA + carboxybiotin => Malonyl-CoA + BIOT  (cytosol)
   Genes: NZ_CP033898_1_1851635_1853407 or NZ_CP033898_1_1857727_1856366

2. Biotin:CoA ligase (AMP-forming), EC 6.3.4.15
   ATP + BIOT => PPi + Biotinyl-5-AMP  (cytosol)
   KEGG R01074; MetaNetX MNXR96208

3. Biotinyl-5'-AMP:apo-[carboxylase] ligase (AMP-forming), EC 6.3.4.15
   Biotinyl-5-AMP + Apo-[carboxylase] => H+ + AMP + Holo-[carboxylase]  (cytosol)
   KEGG R05145; MetaNetX MNXR109352

4. biotin-carboxyl-carrier-protein:carbon-dioxide ligase (ADP-forming), EC 6.3.4.14
   ATP + H2CO3 + Holo-[carboxylase] => Phosphate + H+ + ADP + Carboxybiotin-carboxyl-carrier protein  (cytosol)
   Genes: NZ_CP033898_1_1851635_1853407 or NZ_CP033898_1_1857715_1854335
   KEGG R04385; MetaNetX MNXR96330

5. Acetyl-CoA:carbon-dioxide ligase (ADP-forming), EC 2.1.3.15
   Acetyl-CoA + Carboxybiotin-carboxyl-carrier protein => Malonyl-CoA + Holo-[carboxylase]  (cytosol)
   Genes: NZ_CP033898_1_1851635_1853407 or NZ_CP033898_1_1857727_1856366
   KEGG R04386; MetaNetX MNXR95220

6. Biotin:apo-[acetyl-CoA:carbondioxide ligase (ADP-forming)] ligase (AMP-forming), EC 6.3.4.15
   ATP + BIOT + Apo-[acetyl-CoA carboxylase] => PPi + H+ + AMP + Holo-[acetyl-CoA carboxylase]  (cytosol)
   KEGG R04562; MetaNetX MNXR108967